Organism: Gemmatimonas aurantiaca T-27. Proteins placed by automatic annotation (unreviewed entries).

Sub-pathway: menaquinol from 1,4-dihydroxy-2-naphthoate
Step 2 of 2: demethylmenaquinone methyltransferase (EC 2.1.1.163). Genes: menG (GAU_2441, C1AB77)
  a 2-demethylmenaquinol + S-adenosyl-L-methionine = a menaquinol + S-adenosyl-L-homocysteine + H(+) [RHEA:42640]

Not placed at a step:
Member: cyclic dehypoxanthinyl futalosine synthase (EC 1.21.98.1). Genes: mqnC (GAU_1632, C1A8W4)
  dehypoxanthine futalosine + S-adenosyl-L-methionine = cyclic dehypoxanthinylfutalosinate + 5'-deoxyadenosine + L-methionine + H(+) [RHEA:33083]
Member: 5,8-dihydroxy-2-naphthoate synthase (EC 4.1.99.29). Genes: mqnD (GAU_3533, C1ADJ8)
  cyclic dehypoxanthinylfutalosinate = 1,4-dihydroxy-6-naphthoate + dihydroxyacetone [RHEA:33087]
Member: chorismate dehydratase (EC 4.2.1.151). Genes: mqnA (GAU_1633, C1A8W5)
  chorismate = 3-[(1-carboxyvinyl)-oxy]benzoate + H2O [RHEA:40051]
Other members. Genes: menC (GAU_2030, C1A995)

Pathway: menaquinone biosynthesis (quinol/quinone metabolism) in Gemmatimonas aurantiaca T-27.
